Organism: Medicago truncatula
Source: MapMan bin assignment (PLAZA 5.0)

Genes assigned to this bin (6):
Medtr1g021150, Medtr3g062450, Medtr4g073240, Medtr5g075580, Medtr7g116940, Medtr8g071040

MapMan bin: Protein homeostasis > ubiquitin-proteasome system > ubiquitin-fold protein conjugation > MUB conjugation > conjugation E2 protein
Identifier: 19.2.2.5.2
Parent bin: Protein homeostasis > ubiquitin-proteasome system > ubiquitin-fold protein conjugation > MUB conjugation
